Pathway: Fluorobenzoate degradation - Acidothermus cellulolyticus
KEGG pathway ace00364
Organism: Acidothermus cellulolyticus (Prokaryotes > Bacteria > Actinomycetota > Acidothermus)
Projected from a reference pathway through KEGG orthologs, so not all of it need apply to this organism.
Class: Metabolism > Xenobiotics biodegradation and metabolism

Reactions:
- 5-Fluoromuconolactone => 2-Maleylacetate. 5-Fluoromuconolactone + H2O <=> 2-Maleylacetate + Hydrofluoric acid (R08120, EC 3.1.1.45). Catalysed by carboxymethylenebutenolidase: Acel_1423, Acel_1445.
- 4-Fluoromuconolactone => 2-Maleylacetate. 4-Fluoromuconolactone + H2O <=> 2-Maleylacetate + Hydrofluoric acid (R08121, EC 3.1.1.45). Catalysed by carboxymethylenebutenolidase: Acel_1423, Acel_1445.

Compounds on the reference map, across all species:
Catechol; 2-Maleylacetate; 2-Chlorobenzoate; 2-Fluorobenzoate; 3-Fluorobenzoate; 4-Chlorobenzoate; 4-Fluorobenzoate; 4-Fluorobenzoyl-CoA; 4-Hydroxybenzoyl-CoA; 3,5-Dibromo-4-hydroxybenzoate; Bromoxynil; 4-Chlorobenzoyl-CoA; 2,4-Dichlorobenzoate; 2,4-Dichlorobenzoyl-CoA; Fluorobenzene; 3,5-Dibromo-4-hydroxybenzamide; 2,6-Dibromophenol; 2,6-Dibromohydroquinone; 2-Bromomaleylacetate; 3-Fluorocatechol; 4-Fluorocatechol; 3-Fluoro-cis,cis-muconate; 2-Fluoro-cis,cis-muconate; 4-Fluoromuconolactone; 5-Fluoromuconolactone; 3-Fluorocyclohexadiene-cis,cis-1,2-diol-1-carboxylate; 5-Fluorocyclohexadiene-cis,cis-1,2-diol-1-carboxylate; 4-Fluorocyclohexadiene-cis,cis-1,2-diol-1-carboxylate; 6-Fluorocyclohexadiene-cis,cis-1,2-diol-1-carboxylate; 2-Fluorocyclohexadiene-cis,cis-1,2-diol-1-carboxylate; 4-Fluorocyclohexadiene-cis,cis-1,2-diol; 1-Fluorocyclohexadiene-cis,cis-1,2-diol

Related pathways:
- Benzoate degradation
